CMP-3-deoxy-D-manno-octulosonate biosynthesis in Methylobacterium terricola

Class: Nucleotide-sugar biosynthesis. Proteins placed by automatic annotation (unreviewed entries).

Sub-pathway: CMP-3-deoxy-D-manno-octulosonate from 3-deoxy-D-manno-octulosonate and CTP
Step 1 of 1: 3-deoxy-manno-octulosonate cytidylyltransferase (EC 2.7.7.38). Genes: kdsB (FF100_10525, A0A5C4LGK7)
  3-deoxy-alpha-D-manno-oct-2-ulosonate + CTP = CMP-3-deoxy-beta-D-manno-octulosonate + diphosphate [RHEA:23448]
